Lyases: phosphorus-oxygen lyases (EC 4.6) in the metabolic network seed_Seed269799_3 of Geobacter metallireducens (strain ATCC 53774 / DSM 7210 / GS-15)

- 2-Phospho-4-(cytidine 5'-diphospho)-2-C-methyl-D-erythritol CMP-lyase (cyclizing) (rxn03910): CMP + 2-C-methyl-D-erythritol 2,4-cyclic diphosphate <=> 4-CDP-2-C-methyl-D-erythritol 2-phosphate [cytoplasm]. Genes: peg.122. EC 4.6.1.12
